# Amino sugar and nucleotide sugar metabolism - Pedobacter roseus
KEGG pathway proe00520
Organism: Pedobacter roseus (Prokaryotes > Bacteria > Bacteroidota > Pedobacter)
Derived from the reference map by orthology, which does not show that the pathway is active here.
Class: Metabolism > Glycan biosynthesis and metabolism

[GDP-D-Rha4N biosynthesis, Fru-6P => GDP-D-Rha4N (module M01006, complete in this genome)]
(1) D-Fructose 6-phosphate <=> D-Mannose 6-phosphate. D-Mannose 6-phosphate <=> D-Fructose 6-phosphate (R00772, EC 5.3.1.8). Catalysed by mannose-6-phosphate isomerase: H9L23_01490.
(2) D-Mannose 6-phosphate <=> D-Mannose 1-phosphate (R01818, EC 5.4.2.8). Catalysed by phosphomannomutase: glmM (H9L23_14395).
(3) D-Mannose 1-phosphate <=> GDP-mannose. GTP + D-Mannose 1-phosphate <=> Diphosphate + GDP-mannose (R00885, EC 2.7.7.13). Catalysed by mannose-1-phosphate guanylyltransferase: H9L23_20425, H9L23_09980.
(4) GDP-mannose => GDP-4-dehydro-6-deoxy-D-mannose. GDP-mannose <=> GDP-4-dehydro-6-deoxy-D-mannose + H2O (R00888, EC 4.2.1.47). Catalysed by GDPmannose 4,6-dehydratase: gmd (H9L23_20500).
(5) GDP-4-dehydro-6-deoxy-D-mannose => GDP-4-amino-4,6-dideoxy-alpha-D-mannose. GDP-4-amino-4,6-dideoxy-alpha-D-mannose + 2-Oxoglutarate <=> GDP-4-dehydro-6-deoxy-D-mannose + L-Glutamate (R10460, EC 2.6.1.102). Catalysed by perosamine synthetase: H9L23_02680.

[UDP-Gal biosynthesis, Gal => UDP-Gal (module M00554, complete in this genome)]
(1) alpha-D-Galactose => alpha-D-Galactose 1-phosphate. ATP + alpha-D-Galactose <=> ADP + alpha-D-Galactose 1-phosphate (R01092, EC 2.7.1.6). Catalysed by galactokinase: H9L23_07155, H9L23_09665.
(2) alpha-D-Galactose 1-phosphate <=> UDP-alpha-D-galactose. UDP-glucose + alpha-D-Galactose 1-phosphate <=> D-Glucose 1-phosphate + UDP-alpha-D-galactose (R00955, EC 2.7.7.12). Catalysed by UDPglucose--hexose-1-phosphate uridylyltransferase: H9L23_07150.

[UDP-GlcA/GalA biosynthesis, UDP-Glc => UDP-GlcA => UDP-GalA (module M00999, complete in this genome)]
(1) UDP-glucose => UDP-glucuronate. UDP-glucose + H2O + 2 NAD+ <=> UDP-glucuronate + 2 NADH + 2 H+ (R00286, EC 1.1.1.22). Catalysed by UDPglucose 6-dehydrogenase: H9L23_12560, H9L23_00005.
(2) UDP-glucuronate <=> UDP-D-galacturonate (R01385, EC 5.1.3.6). Catalysed by UDP-glucuronate 4-epimerase: H9L23_09495.

[UDP-MurNAc biosynthesis, Fru-6P => UDP-MurNAc (module M00995, partly present)]
(1) D-Fructose 6-phosphate => D-Glucosamine 6-phosphate. L-Glutamine + D-Fructose 6-phosphate <=> L-Glutamate + D-Glucosamine 6-phosphate (R00768, EC 2.6.1.16). Catalysed by glutamine---fructose-6-phosphate transaminase (isomerizing): glmS (H9L23_20390), glmS (H9L23_09550).
(2) D-Glucosamine 6-phosphate <=> alpha-D-Glucosamine 1-phosphate. Reaction R02060. No gene is listed for this step.
(3) alpha-D-Glucosamine 1-phosphate => N-Acetyl-alpha-D-glucosamine 1-phosphate. Reaction R05332. No gene is listed for this step.
(4) N-Acetyl-alpha-D-glucosamine 1-phosphate => UDP-N-acetyl-alpha-D-glucosamine. Reaction R00416. No gene is listed for this step.
(5) UDP-N-acetyl-alpha-D-glucosamine => UDP-N-acetyl-3-(1-carboxyvinyl)-D-glucosamine. Phosphoenolpyruvate + UDP-N-acetyl-alpha-D-glucosamine <=> UDP-N-acetyl-3-(1-carboxyvinyl)-D-glucosamine + Orthophosphate (R00660, EC 2.5.1.7). Catalysed by UDP-N-acetylglucosamine 1-carboxyvinyltransferase: murA (H9L23_05295).
(6) UDP-N-acetyl-3-(1-carboxyvinyl)-D-glucosamine => UDP-N-acetylmuramate. UDP-N-acetylmuramate + NAD+ <=> UDP-N-acetyl-3-(1-carboxyvinyl)-D-glucosamine + NADH + H+ (R03191, EC 1.3.1.98). Catalysed by UDP-N-acetylmuramate dehydrogenase: murB (H9L23_25250). Alternatively: UDP-N-acetylmuramate + NADP+ <=> UDP-N-acetyl-3-(1-carboxyvinyl)-D-glucosamine + NADPH + H+ (R03192, EC 1.3.1.98). Catalysed by UDP-N-acetylmuramate dehydrogenase: murB.

[UDP-Glc biosynthesis, Glc => UDP-Glc (module M00549, partly present)]
(1) alpha-D-Glucose => alpha-D-Glucose 6-phosphate. ATP + alpha-D-Glucose <=> ADP + alpha-D-Glucose 6-phosphate (R01786, EC 2.7.1.2). Catalysed by glucokinase: H9L23_14655. Alternatively: Polyphosphate + alpha-D-Glucose <=> Polyphosphate + alpha-D-Glucose 6-phosphate (R02189, EC 2.7.1.63). Catalysed by polyphosphate glucokinase: H9L23_08660.
(2) alpha-D-Glucose 6-phosphate <=> D-Glucose 1-phosphate. D-Glucose 1-phosphate <=> alpha-D-Glucose 6-phosphate (R00959, EC 5.4.2.2). Catalysed by phosphoglucomutase: H9L23_09025.
(3) D-Glucose 1-phosphate <=> UDP-glucose. Reaction R00289. No gene is listed for this step.

[Further reactions]
  1,6-Anhydro-N-acetyl-beta-muramate => N-Acetylmuramic acid 6-phosphate. ATP + 1,6-Anhydro-N-acetyl-beta-muramate + H2O <=> ADP + N-Acetylmuramic acid 6-phosphate (R12755, EC 2.7.1.170). Catalysed by anhydro-N-acetylmuramic acid kinase: H9L23_22925.
  UDP-glucose <=> UDP-alpha-D-galactose (R00291, EC 5.1.3.2). Catalysed by UDP-glucose 4-epimerase: galE (H9L23_00015).
  D-Glucosamine 6-phosphate => D-Fructose 6-phosphate. D-Glucosamine 6-phosphate + H2O <=> D-Fructose 6-phosphate + Ammonia (R00765, EC 3.5.99.6). Catalysed by glucosamine-6-phosphate deaminase: nagB (H9L23_22920).
  UDP-N-acetyl-alpha-D-glucosamine <=> UDP-N-acetyl-D-galactosamine (R00418, EC 5.1.3.7). Catalysed by UDP-N-acetylglucosamine/UDP-N-acetyl-alpha-D-glucosaminouronate 4-epimerase: H9L23_09445.
  Chitin => N-Acetyl-D-glucosamine. Chitin + H2O <=> N-Acetyl-D-glucosamine + Chitin (R01206, EC 3.2.1.14). Catalysed by chitinase: H9L23_16010, H9L23_19185; basic endochitinase B: H9L23_04045.
  N-Acetyl-D-glucosamine <=> N-Acetyl-D-mannosamine (R01207, EC 5.1.3.8). Catalysed by N-acylglucosamine 2-epimerase: H9L23_05820.
  N-Acetyl-D-glucosamine 6-phosphate => D-Glucosamine 6-phosphate. N-Acetyl-D-glucosamine 6-phosphate + H2O <=> D-Glucosamine 6-phosphate + Acetate (R02059, EC 3.5.1.25). Catalysed by N-acetylglucosamine-6-phosphate deacetylase: nagA (H9L23_20130).
  Chitin => Chitobiose. Chitin + H2O <=> Chitobiose + Chitin (R02334, EC 3.2.1.14). Catalysed by chitinase: H9L23_16010, H9L23_19185; basic endochitinase B: H9L23_04045.
  Chitobiose => N-Acetyl-D-glucosamine. Chitobiose + H2O <=> 2 N-Acetyl-D-glucosamine (R00022, EC 3.2.1.52). Catalysed by beta-N-acetylhexosaminidase: H9L23_19980; hexosaminidase: H9L23_12875, H9L23_15720, H9L23_25800, H9L23_02835, H9L23_06555.
  N-Acetylmuramic acid 6-phosphate <=> N-Acetyl-D-glucosamine 6-phosphate. (R)-Lactate + N-Acetyl-D-glucosamine 6-phosphate <=> N-Acetylmuramic acid 6-phosphate + H2O (R08555, EC 4.2.1.126). Catalysed by N-acetylmuramic acid 6-phosphate etherase: murQ (H9L23_24485).
  alpha-D-Glucose 6-phosphate <=> beta-D-Fructose 6-phosphate (R02740, EC 5.3.1.9). Catalysed by glucose-6-phosphate isomerase: pgi (H9L23_19235).
  alpha-D-Glucose 6-phosphate <=> D-Fructose 6-phosphate (R13199, EC 5.3.1.9). Catalysed by glucose-6-phosphate isomerase: pgi.
  D-Glucose 1-phosphate <=> ADP-glucose. ATP + D-Glucose 1-phosphate <=> Diphosphate + ADP-glucose (R00948, EC 2.7.7.27). Catalysed by glucose-1-phosphate adenylyltransferase: H9L23_05075.
  D-Glucose 1-phosphate <=> CDP-glucose. CTP + D-Glucose 1-phosphate <=> Diphosphate + CDP-glucose (R00956, EC 2.7.7.33). Catalysed by glucose-1-phosphate cytidylyltransferase: rfbF (H9L23_20490).
  1,4-beta-D-Xylan => D-Xylose. D-Xylose + 1,4-beta-D-Xylan <=> 1,4-beta-D-Xylan + H2O (R01433, EC 3.2.1.37). Catalysed by xylan 1,4-beta-xylosidase: H9L23_15355, H9L23_16585, H9L23_02015.
  Arabinan => L-Arabinose. Arabinan + H2O <=> Arabinan + L-Arabinose (R01762, EC 3.2.1.55). Catalysed by alpha-L-arabinofuranosidase: H9L23_15450, H9L23_15455.
  GDP-L-fucose <=> GDP-4-dehydro-6-deoxy-D-mannose. GDP-L-fucose + NADP+ <=> GDP-4-dehydro-6-deoxy-D-mannose + NADPH + H+ (R05692, EC 1.1.1.271). Catalysed by GDP-L-fucose synthase: H9L23_20495, H9L23_21420.
  D-Fructose => D-Fructose 6-phosphate. ATP + D-Fructose <=> ADP + D-Fructose 6-phosphate (R00760, EC 2.7.1.4). Catalysed by fructokinase: H9L23_19460, H9L23_02085.

[Other genes on the map]
  H9L23_05795: dihydrodipicolinate synthase family protein [K01639; EC 4.1.3.3]
  H9L23_20520: nucleotide sugar dehydrogenase [K02474; EC 1.1.1.136, 1.1.1.-]
  H9L23_09440: nucleotide sugar dehydrogenase [K02474; EC 1.1.1.136, 1.1.1.-]
  rfbG (H9L23_20485): CDP-glucose 4,6-dehydratase [K01709; EC 4.2.1.45]

[Modules complete in this genome]
  UDP-Gal biosynthesis, Gal => UDP-Gal (M00554)
  UDP-GlcA/GalA biosynthesis, UDP-Glc => UDP-GlcA => UDP-GalA (M00999)
  GDP-D-Rha4N biosynthesis, Fru-6P => GDP-D-Rha4N (M01006)
  GDP-Man biosynthesis, Fru-6P => GDP-Man (M01000)
